Purine salvage in Verrucomicrobia bacterium IMCC26134

Genome GCA_000972765.1 (Verrucomicrobiota); 2 of 5 orthologous groups present.

- Apt, Adenine/guanine phosphoribosyltransferases (COG0503; EC 2.4.2.7): IMCC26134_01710 (AKC81806.1, 183 aa)
  AMP + diphosphate = 5-phospho-alpha-D-ribose 1-diphosphate + adenine
- HptA, Hypoxanthine-guanine phosphoribosyltransferase (COG0634; EC 2.4.2.8): IMCC26134_05220 (AKC82318.1, 187 aa), IMCC26134_05615 (AKC82384.1, 197 aa)
  IMP + diphosphate = hypoxanthine + 5-phospho-alpha-D-ribose 1-diphosphate
Not found in this genome: DeoD (COG0813), XapA (COG0005), Hpt1 (COG2236)
